LPS lipid A biosynthesis in Rhodococcus erythropolis PR4

Class: Bacterial outer membrane biogenesis. Proteins placed by automatic annotation (unreviewed entries).

Member: UDP-N-acetylglucosamine diphosphorylase (EC 2.7.7.23); glucosamine-1-phosphate N-acetyltransferase (EC 2.3.1.157). Genes: glmU (RER_43100, C1A333)
  N-acetyl-alpha-D-glucosamine 1-phosphate + UTP + H(+) = UDP-N-acetyl-alpha-D-glucosamine + diphosphate [RHEA:13509]
  alpha-D-glucosamine 1-phosphate + acetyl-CoA = N-acetyl-alpha-D-glucosamine 1-phosphate + CoA + H(+) [RHEA:13725]
